Riboflavin biosynthesis in Halioglobus maricola

Class: Cofactor biosynthesis. Proteins placed by automatic annotation (unreviewed entries).

Sub-pathway: 2-hydroxy-3-oxobutyl phosphate from D-ribulose 5-phosphate
Step 1 of 1: 3,4-dihydroxy-2-butanone-4-phosphate synthase (EC 4.1.99.12). Genes: ribB (EY643_02825, A0A5P9NFW1), ribB (EY643_09215, A0A5P9NJB4)
  D-ribulose 5-phosphate = (2S)-2-hydroxy-3-oxobutyl phosphate + formate + H(+) [RHEA:18457]

Sub-pathway: 5-amino-6-(D-ribitylamino)uracil from GTP
Step 1 of 4: GTP cyclohydrolase II (EC 3.5.4.25). Genes: ribA (EY643_02855, A0A5P9NFV0)
  GTP + 4 H2O = 2,5-diamino-6-hydroxy-4-(5-phosphoribosylamino)-pyrimidine + formate + 2 phosphate + 3 H(+) [RHEA:23704]
Step 2 of 4: diaminohydroxyphosphoribosylaminopyrimidine deaminase (EC 3.5.4.26); 5-amino-6-(5-phosphoribosylamino)uracil reductase (EC 1.1.1.193). Genes: ribD (EY643_02815, A0A5P9NGJ2)
  2,5-diamino-6-hydroxy-4-(5-phosphoribosylamino)-pyrimidine + H2O + H(+) = 5-amino-6-(5-phospho-D-ribosylamino)uracil + NH4(+) [RHEA:21868]
  5-amino-6-(5-phospho-D-ribitylamino)uracil + NADP(+) = 5-amino-6-(5-phospho-D-ribosylamino)uracil + NADPH + H(+) [RHEA:17845]

Sub-pathway: riboflavin from 2-hydroxy-3-oxobutyl phosphate and 5-amino-6-(D-ribitylamino)uracil
Step 1 of 2: 6,7-dimethyl-8-ribityllumazine synthase (EC 2.5.1.78). Genes: ribH (EY643_02830, A0A5P9NFW2)
  (2S)-2-hydroxy-3-oxobutyl phosphate + 5-amino-6-(D-ribitylamino)uracil = 6,7-dimethyl-8-(1-D-ribityl)lumazine + phosphate + 2 H2O + H(+) [RHEA:26152]
